# Biosynthesis of various plant secondary metabolites - Streptomyces violaceoruber
KEGG pathway svu00999
Organism: Streptomyces violaceoruber (Prokaryotes > Bacteria > Actinomycetota > Streptomyces)
Projected from a reference pathway through KEGG orthologs, so not all of it need apply to this organism.
Class: Metabolism > Biosynthesis of other secondary metabolites

Reactions:
* L-Methionine => S-Adenosyl-L-methionine. Orthophosphate + Diphosphate + S-Adenosyl-L-methionine <=> ATP + L-Methionine + H2O (R00177, EC 2.5.1.6). Catalysed by S-adenosylmethionine synthetase: B1H20_04290.
* cis-beta-D-Glucosyl-2-hydroxycinnamate => cis-2-Hydroxycinnamate. cis-beta-D-Glucosyl-2-hydroxycinnamate + H2O <=> cis-2-Hydroxycinnamate + D-Glucose (R04998, EC 3.2.1.21). Catalysed by beta-glucosidase: B1H20_20285, B1H20_26135; beta-glucosidase: B1H20_11100, B1H20_14620, B1H20_28860.
